D-glucarate degradation in Actinoplanes philippinensis

Class: Carbohydrate acid metabolism. Proteins placed by automatic annotation (unreviewed entries).

Sub-pathway: 2,5-dioxopentanoate from D-glucarate
Step 2 of 2: 5-dehydro-4-deoxyglucarate dehydratase (EC 4.2.1.41). Genes: SAMN05421541_101605 (A0A1I2AB26)
  5-dehydro-4-deoxy-D-glucarate + H(+) = 2,5-dioxopentanoate + CO2 + H2O [RHEA:24608]
